A KEGG organism pathway
Organism: Ficedula albicollis (collared flycatcher) (Eukaryotes > Animals > Birds > Passeriformes)
Derived from the reference map by orthology, which does not show that the pathway is active here.

Reactions:
  2-Aminoethylphosphonate => CMP-2-aminoethylphosphonate. CTP + 2-Aminoethylphosphonate <=> Diphosphate + CMP-2-aminoethylphosphonate (R04247, EC 2.7.7.14). Catalysed by ethanolamine-phosphate cytidylyltransferase: PCYT2 (101807219).
  CMP-2-aminoethylphosphonate => Diacylglyceryl-2-aminoethylphosphonate. CMP-2-aminoethylphosphonate + 1,2-Diacyl-sn-glycerol <=> CMP + Diacylglyceryl-2-aminoethylphosphonate (R04920, EC 2.7.8.1). Catalysed by ethanolaminephosphotransferase: SELENOI (101813088), 101820004; choline/ethanolamine phosphotransferase: CEPT1 (101813197).
  N-Trimethyl-2-aminoethylphosphonate => CMP-N-trimethyl-2-aminoethylphosphonate. CTP + N-Trimethyl-2-aminoethylphosphonate <=> Diphosphate + CMP-N-trimethyl-2-aminoethylphosphonate (R02590, EC 2.7.7.15). Catalysed by choline-phosphate cytidylyltransferase: PCYT1A (101807640), PCYT1B (101819266).
  CMP-N-trimethyl-2-aminoethylphosphonate => Diacylglyceryl-N-trimethyl-2-aminoethylphosphonate. CMP-N-trimethyl-2-aminoethylphosphonate + 1,2-Diacyl-sn-glycerol <=> CMP + Diacylglyceryl-N-trimethyl-2-aminoethylphosphonate (R04922, EC 2.7.8.2). Catalysed by diacylglycerol cholinephosphotransferase: CHPT1 (101806735); choline/ethanolamine phosphotransferase: CEPT1.

This pathway is Phosphonate and phosphinate metabolism - Ficedula albicollis (collared flycatcher).
KEGG pathway fab00440
Class: Metabolism > Metabolism of other amino acids
